One subsystem of 9913 (GEMsforTrophicLevels), a genome-scale metabolic model of Bos taurus: 170 reactions and 185 genes (part 1 of 2).

1. Gamma-Glutamyltransferase, EC 2.3.2.2
   H+ + leukotriene C4 -> 5-L-gamma-glutamyl + LTD4  (extracellular)
   Genes: GGT5 or ENSBTAG00000007436 or GGT7 or GGT1
   Evidence: PMID 6122208

2. Membrane Dipeptidase, EC 3.4.13.19
   H2O + LTD4 -> glycine + leukotriene E4  (extracellular)
   Genes: DPEP3 or DPEP1 or DPEP2
   Evidence: PMID 3563417, 6293969

3. HMR_1088, EC 2.3.1.-
   CoA + H+ + N-acetyl-LTE4 <-> acetyl-CoA + leukotriene E4  (cytosol)
   Genes: YKT6 or MBOAT4 or LPCAT1 or NAA20 or ZDHHC5 or ZDHHC7 or NAA40 or ENSBTAG00000003367 or ENSBTAG00000003965 or NAA60 or ZDHHC23 or LPGAT1 or ZDHHC24 or ZDHHC20 or ZDHHC21 or ESCO2 or ZDHHC8 or ZDHHC6 or ENSBTAG00000007493 or PLA2G15 or NAA50 or DGAT2L6 or ENSBTAG00000008047 or MBOAT2 or PORCN or ZDHHC4 or ZDHHC3 or ZDHHC16 or ENSBTAG00000013077 or LPCAT3 or ZDHHC22 or ZDHHC9 or MBOAT7 or MBOAT1 or NAT10 or ESCO1 or ZDHHC14 or ENSBTAG00000019051 or LPCAT2 or LPCAT4 or ZDHHC13 or ZDHHC19 or ZDHHC17 or GLYATL3 or ZDHHC12 or SH3GLB1 or ENSBTAG00000038084 or ZDHHC1 or ZDHHC2 or ENSBTAG00000045746 or ZDHHC18 or NAA10 or NAT8 or HHAT or NAT9 or LCLAT1 or ENSBTAG00000054687
   Evidence: PMID 9870464, 9755286, 10833489, 9526099

4. HMR_1087
   H+ + leukotriene E4 -> 11-trans-LTE4  (cytosol)

5. HMR_1091, EC 2.3.1.-
   CoA + H+ + N-acetyl-LTE4 <-> acetyl-CoA + leukotriene E4  (nucleus)
   Genes: YKT6 or MBOAT4 or LPCAT1 or NAA20 or ZDHHC5 or ZDHHC7 or NAA40 or ENSBTAG00000003367 or ENSBTAG00000003965 or NAA60 or ZDHHC23 or LPGAT1 or ZDHHC24 or ZDHHC20 or ZDHHC21 or ESCO2 or ZDHHC8 or ZDHHC6 or ENSBTAG00000007493 or PLA2G15 or NAA50 or DGAT2L6 or ENSBTAG00000008047 or MBOAT2 or PORCN or ZDHHC4 or ZDHHC3 or ZDHHC16 or ENSBTAG00000013077 or LPCAT3 or ZDHHC22 or ZDHHC9 or MBOAT7 or MBOAT1 or NAT10 or ESCO1 or ZDHHC14 or ENSBTAG00000019051 or LPCAT2 or LPCAT4 or ZDHHC13 or ZDHHC19 or ZDHHC17 or GLYATL3 or ZDHHC12 or SH3GLB1 or ENSBTAG00000038084 or ZDHHC1 or ZDHHC2 or ENSBTAG00000045746 or ZDHHC18 or NAA10 or NAT8 or HHAT or NAT9 or LCLAT1 or ENSBTAG00000054687
   Evidence: PMID 9870464, 9755286, 10833489, 9526099

6. HMR_1093, EC 1.13.11.31, 1.13.11.34
   5,6-epoxytetraene + H2O + NADP+ <-> H+ + leukotriene A4 + NADPH + O2  (cytosol)
   Genes: ALOX5 or ALOX12
   Evidence: PMID 10224163, 9870464, 11323741

7. HMR_1080, EC 3.3.2.6, 3.4.11.6
   H2O + leukotriene A4 -> leukotriene B4  (cytosol)
   Genes: RNPEP or LTA4H
   Evidence: PMID 6490615, 2995393

8. HMR_1100, EC 1.1.1.184
   leukotriene B4 + NAD+ -> 12-keto-LTB4 + H+ + NADH  (cytosol)
   Genes: DHRS4 or CBR3 or ENSBTAG00000023384 or MGC127133 or ENSBTAG00000052342
   Evidence: PMID 9862787, 11368003, 9799565

9. HMR_1107, EC 1.14.13.30
   12-keto-LTB4 + H+ + NADPH + O2 -> 12-oxo-20-hydroxy-LTB4 + H2O + NADP+  (cytosol)
   Genes: LOC507016 or ENSBTAG00000038549 or ENSBTAG00000039319 or LOC100295883 or LOC534967
   Evidence: PMID 9799565, 9862787, 11368003

10. HMR_1109, EC 1.14.13.30
   12-oxo-20-hydroxy-LTB4 + H+ + NADPH + O2 -> 12-oxo-20-dihydroxy-LTB4 + H2O + NADP+  (cytosol)
   Genes: LOC507016 or ENSBTAG00000038549 or ENSBTAG00000039319 or LOC100295883 or LOC534967
   Evidence: PMID 9799565, 9862787, 11368003

11. HMR_1111, EC 1.14.13.30
   12-oxo-20-dihydroxy-LTB4 + H+ + NADPH + O2 -> 12-oxo-20-trihydroxy-LTB4 + H2O + NADP+  (cytosol)
   Genes: LOC507016 or ENSBTAG00000038549 or ENSBTAG00000039319 or LOC100295883 or LOC534967
   Evidence: PMID 9799565, 9862787, 11368003

12. HMR_1114
   12-oxo-20-carboxy-LTB4 + H+ + H2O <-> 12-oxo-20-trihydroxy-LTB4  (cytosol)
   Evidence: PMID 9799565, 9862787, 11368003

13. HMR_1113
   12,20-dioxo-LTB4 + H2O <-> 12-oxo-20-dihydroxy-LTB4  (cytosol)
   Evidence: PMID 9799565, 9862787, 11368003

14. HMR_1119, EC 2.5.1.18
   12-keto-LTB4 + GSH <-> 12-oxo-c-LTB3  (cytosol)
   Genes: GSTM3 or GSTZ1 or ENSBTAG00000003989 or GSTA4 or MGST1 or GSTK1 or MGST3 or LOC100295687 or HPGDS or ENSBTAG00000017765 or PTGES or MGST2 or LOC783879 or ENSBTAG00000038540 or GSTO2
   Evidence: PMID 8244977

15. HMR_1123, EC 1.1.1.184
   10,11-dihydro-12R-hydroxy-LTC4 + NADP+ <-> 12-oxo-c-LTB3 + H+ + NADPH  (cytosol)
   Genes: DHRS4 or CBR3 or ENSBTAG00000023384 or MGC127133 or ENSBTAG00000052342
   Evidence: PMID 8244977

16. HMR_1228, EC 1.3.1.-
   12-keto-LTB4 + H+ + NADH -> 10,11-dihydro-12-oxo-LTB4 + NAD+  (cytosol)
   Genes: HSD17B12 or PTGR1 or TECRL
   Evidence: PMID 9862787, 8244977

17. HMR_1231, EC 1.1.1.184
   10,11-dihydro-12-oxo-LTB4 + H+ + NADPH -> 10,11-dihydro-LTB4 + NADP+  (cytosol)
   Genes: DHRS4 or CBR3 or ENSBTAG00000023384 or MGC127133 or ENSBTAG00000052342
   Evidence: PMID 9862787, 8244977

18. HMR_1234, EC 1.14.13.30
   10,11-dihydro-LTB4 + H+ + NADPH + O2 -> 20-OH-10,11-dihydro-LTB4 + H2O + NADP+  (cytosol)
   Genes: LOC507016 or ENSBTAG00000038549 or ENSBTAG00000039319 or LOC100295883 or LOC534967
   Evidence: PMID 9862787, 8244977

19. HMR_1236, EC 1.14.13.30
   20-OH-10,11-dihydro-LTB4 + H+ + NADPH + O2 -> 10,11-dihydro-20-dihydroxy-LTB4 + H2O + NADP+  (cytosol)
   Genes: LOC507016 or ENSBTAG00000038549 or ENSBTAG00000039319 or LOC100295883 or LOC534967
   Evidence: PMID 9862787, 8244977

20. HMR_1238, EC 1.14.13.30
   10,11-dihydro-20-dihydroxy-LTB4 + H+ + NADPH + O2 -> 10,11-dihydro-20-trihydroxy-LTB4 + H2O + NADP+  (cytosol)
   Genes: LOC507016 or ENSBTAG00000038549 or ENSBTAG00000039319 or LOC100295883 or LOC534967
   Evidence: PMID 9862787, 8244977

21. HMR_1241
   10,11-dihydro-20-trihydroxy-LTB4 <-> 20-COOH-10,11-dihydro-LTB4 + H+ + H2O  (cytosol)

22. HMR_1244, EC 1.1.1.184
   20-COOH-10,11-dihydro-LTB4 + NADP+ -> 20-COOH-LTB4 + H+ + NADPH  (cytosol)
   Genes: DHRS4 or CBR3 or ENSBTAG00000023384 or MGC127133 or ENSBTAG00000052342
   Evidence: PMID 9862787, 8847485

23. HMR_1132, EC 1.2.1.3
   20-COOH-LTB4 + 2 H+ + NADH <-> 20-oxo-LTB4 + H2O + NAD+  (cytosol)
   Genes: ALDH2 or ALDH7A1 or ALDH9A1 or ALDH1B1 or ALDH3A2
   Evidence: PMID 9799565, 9862787, 11368003

24. Alcohol Dehydrogenase, EC 1.1.1.1
   20-OH-LTB4 + NAD+ <-> 20-oxo-LTB4 + H+ + NADH  (cytosol)
   Genes: ADHFE1 or ADH6 or ADH7 or ADH5 or ADH4 or ADH1C
   Evidence: PMID 9862787, 11368003, 9799565

25. HMR_1248, EC 6.2.1.3
   20-COOH-LTB4 + ATP + CoA <-> 20-CoA-20-oxo-LTB4 + AMP + PPi  (cytosol)
   Genes: SLC27A2 or ACSL1 or ACSBG1 or ACSL5 or ACSBG2 or ACSL3 or ACSL4 or ACSL6 or ENSBTAG00000049278
   Evidence: PMID 9784915

26. HMR_1263, EC 6.2.1.3
   10,11-dihydro-LTB4-CoA + AMP + PPi <-> 10,11-dihydro-LTB4 + ATP + CoA  (cytosol)
   Genes: SLC27A2 or ACSL1 or ACSBG1 or ACSL5 or ACSBG2 or ACSL3 or ACSL4 or ACSL6 or ENSBTAG00000049278
   Evidence: PMID 9784915

27. HMR_1285
   10,11-dihydro-12-epi-LTB4 <-> 10,11-dihydro-LTB4  (cytosol)
   Evidence: PMID 9862787, 8244977

28. Carbonyl Reductase (NADPH), EC 1.1.1.184
   10,11-dihydro-12-epi-LTB4 + NADP+ <-> 10,11-dihydro-12-oxo-LTB4 + H+ + NADPH  (cytosol)
   Genes: DHRS4 or CBR3 or ENSBTAG00000023384 or MGC127133 or ENSBTAG00000052342

29. Leukotriene-B4 20-Monooxygenase, EC 1.14.13.30
   H+ + leukotriene B4 + NADPH + O2 -> 20-OH-LTB4 + H2O + NADP+  (cytosol)
   Genes: LOC507016 or ENSBTAG00000038549 or ENSBTAG00000039319 or LOC100295883 or LOC534967

30. HMR_1137, EC 1.14.13.30
   20-OH-LTB4 + H+ + NADPH + O2 -> 20-dihydroxy-LTB4 + H2O + NADP+  (cytosol)
   Genes: LOC507016 or ENSBTAG00000038549 or ENSBTAG00000039319 or LOC100295883 or LOC534967
   Evidence: PMID 9799565, 9862787, 11368003

31. HMR_1139, EC 1.14.13.30
   20-dihydroxy-LTB4 + H+ + NADPH + O2 -> 20-trihydroxy-LTB4 + H2O + NADP+  (cytosol)
   Genes: LOC507016 or ENSBTAG00000038549 or ENSBTAG00000039319 or LOC100295883 or LOC534967
   Evidence: PMID 9799565, 9862787, 11368003

32. Leukotriene-C4 Synthase, EC 4.4.1.20
   GSH + leukotriene A4 -> leukotriene C4  (cytosol)
   Genes: LTC4S
   Evidence: PMID 8052639, 7937884

33. HMR_4796, EC 2.3.2.2
   H2O + leukotriene C4 -> glutamate + LTD4  (cytosol)
   Genes: GGT5 or ENSBTAG00000007436 or GGT7 or GGT1
   Evidence: PMID 1968061

34. HMR_1092
   H2O + leukotriene A4 -> 12-epi-LTB4  (cytosol)

35. HMR_1096, EC 1.13.11.31, 1.13.11.34
   H+ + leukotriene A4 + NADPH + O2 -> 5,6-epoxytetraene + H2O + NADP+  (nucleus)
   Genes: ALOX5 or ALOX12
   Evidence: PMID 10224163, 9870464, 11323741

36. HMR_1098, EC 1.1.1.-
   13,14-dihydro-15-oxo-lipoxin A4 + NADP+ <-> 15-oxo-lipoxin A4 + H+ + NADPH  (cytosol)
   Genes: HSD11B1L or HSD3B7 or BDH2 or HSD11B2 or HSD17B11 or CTBP1 or HSD17B14 or RDH12 or SDR42E2 or HTATIP2 or SDR9C7 or WWOX or ADH5 or MDH1B or SDR42E1 or SDR16C5 or RDH10 or HSD17B8 or CBR4 or RDH14 or RDH13
   Evidence: PMID 10837478

37. HMR_1097, EC 1.1.1.141
   15-oxo-lipoxin A4 + H+ + NADH <-> lipoxin A4 + NAD+  (cytosol)
   Genes: HPGD

38. HMR_1099, EC 1.1.1.141
   13,14-dihydro-15-oxo-lipoxin A4 + H+ + NADPH <-> 13,14-dihydro-lipoxin A4 + NADP+  (cytosol)
   Genes: HPGD

39. HMR_1101, EC 1.1.1.184
   leukotriene B4 + NAD+ -> 12-keto-LTB4 + H+ + NADH  (mitochondria)
   Genes: DHRS4 or CBR3 or ENSBTAG00000023384 or MGC127133 or ENSBTAG00000052342
   Evidence: PMID 9862787, 11368003, 9799565

40. HMR_1120, EC 2.5.1.18
   12-keto-LTB4 + GSH <-> 12-oxo-c-LTB3  (mitochondria)
   Genes: GSTM3 or GSTZ1 or ENSBTAG00000003989 or GSTA4 or MGST1 or GSTK1 or MGST3 or LOC100295687 or HPGDS or ENSBTAG00000017765 or PTGES or MGST2 or LOC783879 or ENSBTAG00000038540 or GSTO2
   Evidence: PMID 8244977

41. HMR_1124, EC 1.1.1.184
   10,11-dihydro-12R-hydroxy-LTC4 + NADP+ <-> 12-oxo-c-LTB3 + H+ + NADPH  (mitochondria)
   Genes: DHRS4 or CBR3 or ENSBTAG00000023384 or MGC127133 or ENSBTAG00000052342
   Evidence: PMID 8244977

42. HMR_1229, EC 1.3.1.-
   12-keto-LTB4 + H+ + NADH -> 10,11-dihydro-12-oxo-LTB4 + NAD+  (mitochondria)
   Genes: HSD17B12 or PTGR1 or TECRL
   Evidence: PMID 9862787, 8244977

43. HMR_1232, EC 1.1.1.184
   10,11-dihydro-12-oxo-LTB4 + H+ + NADPH -> 10,11-dihydro-LTB4 + NADP+  (mitochondria)
   Genes: DHRS4 or CBR3 or ENSBTAG00000023384 or MGC127133 or ENSBTAG00000052342
   Evidence: PMID 9862787, 8244977

44. HMR_1264, EC 6.2.1.3
   10,11-dihydro-LTB4-CoA + AMP + PPi <-> 10,11-dihydro-LTB4 + ATP + CoA  (mitochondria)
   Genes: SLC27A2 or ACSL1 or ACSBG1 or ACSL5 or ACSBG2 or ACSL3 or ACSL4 or ACSL6 or ENSBTAG00000049278
   Evidence: PMID 9784915

45. HMR_1281, EC 1.1.1.184
   10,11-dihydro-12-epi-LTB4 + NADP+ <-> 10,11-dihydro-12-oxo-LTB4 + H+ + NADPH  (mitochondria)
   Genes: DHRS4 or CBR3 or ENSBTAG00000023384 or MGC127133 or ENSBTAG00000052342

46. Carbonyl Reductase (NADPH), EC 1.1.1.184
   leukotriene B4 + NADP+ -> 12-keto-LTB4 + H+ + NADPH  (mitochondria)
   Genes: DHRS4 or CBR3 or ENSBTAG00000023384 or MGC127133 or ENSBTAG00000052342
   Evidence: PMID 7929234, 1326548

47. HMR_1103, EC 1.1.1.184
   leukotriene B4 + NAD+ -> 12-keto-LTB4 + H+ + NADH  (endoplasmic reticulum)
   Genes: DHRS4 or CBR3 or ENSBTAG00000023384 or MGC127133 or ENSBTAG00000052342
   Evidence: PMID 9862787, 11368003, 9799565

48. HMR_1108, EC 1.14.13.30
   12-keto-LTB4 + H+ + NADPH + O2 -> 12-oxo-20-hydroxy-LTB4 + H2O + NADP+  (endoplasmic reticulum)
   Genes: LOC507016 or ENSBTAG00000038549 or ENSBTAG00000039319 or LOC100295883 or LOC534967
   Evidence: PMID 9799565, 9862787, 11368003

49. HMR_1110, EC 1.14.13.30
   12-oxo-20-hydroxy-LTB4 + H+ + NADPH + O2 -> 12-oxo-20-dihydroxy-LTB4 + H2O + NADP+  (endoplasmic reticulum)
   Genes: LOC507016 or ENSBTAG00000038549 or ENSBTAG00000039319 or LOC100295883 or LOC534967
   Evidence: PMID 9799565, 9862787, 11368003

50. HMR_1112, EC 1.14.13.30
   12-oxo-20-dihydroxy-LTB4 + H+ + NADPH + O2 -> 12-oxo-20-trihydroxy-LTB4 + H2O + NADP+  (endoplasmic reticulum)
   Genes: LOC507016 or ENSBTAG00000038549 or ENSBTAG00000039319 or LOC100295883 or LOC534967
   Evidence: PMID 9799565, 9862787, 11368003

51. HMR_1115
   12-oxo-20-carboxy-LTB4 + H+ + H2O <-> 12-oxo-20-trihydroxy-LTB4  (endoplasmic reticulum)
   Evidence: PMID 9799565, 9862787, 11368003

52. HMR_1121, EC 2.5.1.18
   12-keto-LTB4 + GSH <-> 12-oxo-c-LTB3  (endoplasmic reticulum)
   Genes: GSTM3 or GSTZ1 or ENSBTAG00000003989 or GSTA4 or MGST1 or GSTK1 or MGST3 or LOC100295687 or HPGDS or ENSBTAG00000017765 or PTGES or MGST2 or LOC783879 or ENSBTAG00000038540 or GSTO2
   Evidence: PMID 8244977

53. HMR_1105, EC 1.1.1.184
   leukotriene B4 + NADP+ -> 12-keto-LTB4 + H+ + NADPH  (peroxisome)
   Genes: DHRS4 or CBR3 or ENSBTAG00000023384 or MGC127133 or ENSBTAG00000052342
   Evidence: PMID 7929234, 1326548

54. HMR_1122, EC 2.5.1.18
   12-keto-LTB4 + GSH <-> 12-oxo-c-LTB3  (peroxisome)
   Genes: GSTM3 or GSTZ1 or ENSBTAG00000003989 or GSTA4 or MGST1 or GSTK1 or MGST3 or LOC100295687 or HPGDS or ENSBTAG00000017765 or PTGES or MGST2 or LOC783879 or ENSBTAG00000038540 or GSTO2
   Evidence: PMID 8244977

55. HMR_1125, EC 1.1.1.184
   10,11-dihydro-12R-hydroxy-LTC4 + NADP+ <-> 12-oxo-c-LTB3 + H+ + NADPH  (peroxisome)
   Genes: DHRS4 or CBR3 or ENSBTAG00000023384 or MGC127133 or ENSBTAG00000052342
   Evidence: PMID 8244977

56. HMR_1230, EC 1.3.1.-
   12-keto-LTB4 + H+ + NADH -> 10,11-dihydro-12-oxo-LTB4 + NAD+  (peroxisome)
   Genes: HSD17B12 or PTGR1 or TECRL
   Evidence: PMID 9862787, 8244977

57. HMR_1233, EC 1.1.1.184
   10,11-dihydro-12-oxo-LTB4 + H+ + NADPH -> 10,11-dihydro-LTB4 + NADP+  (peroxisome)
   Genes: DHRS4 or CBR3 or ENSBTAG00000023384 or MGC127133 or ENSBTAG00000052342
   Evidence: PMID 9862787, 8244977

58. HMR_1266, EC 6.2.1.3
   10,11-dihydro-LTB4-CoA + AMP + PPi <-> 10,11-dihydro-LTB4 + ATP + CoA  (peroxisome)
   Genes: SLC27A2 or ACSL1 or ACSBG1 or ACSL5 or ACSBG2 or ACSL3 or ACSL4 or ACSL6 or ENSBTAG00000049278
   Evidence: PMID 9784915

59. HMR_1282, EC 1.1.1.184
   10,11-dihydro-12-epi-LTB4 + NADP+ <-> 10,11-dihydro-12-oxo-LTB4 + H+ + NADPH  (peroxisome)
   Genes: DHRS4 or CBR3 or ENSBTAG00000023384 or MGC127133 or ENSBTAG00000052342

60. HMR_1106, EC 1.1.1.184
   leukotriene B4 + NAD+ -> 12-keto-LTB4 + H+ + NADH  (peroxisome)
   Genes: DHRS4 or CBR3 or ENSBTAG00000023384 or MGC127133 or ENSBTAG00000052342
   Evidence: PMID 9862787, 11368003, 9799565

61. HMR_1116, EC 1.1.1.184
   12-oxo-10,11-dihydro-20-COOH-LTB4 + NADP+ <-> 12-oxo-20-carboxy-LTB4 + H+ + NADPH  (cytosol)
   Genes: DHRS4 or CBR3 or ENSBTAG00000023384 or MGC127133 or ENSBTAG00000052342
   Evidence: PMID 8244977, 9862787

62. HMR_1117, EC 1.1.1.184
   12-oxo-10,11-dihydro-20-COOH-LTB4 + NADP+ <-> 12-oxo-20-carboxy-LTB4 + H+ + NADPH  (endoplasmic reticulum)
   Genes: DHRS4 or CBR3 or ENSBTAG00000023384 or MGC127133 or ENSBTAG00000052342
   Evidence: PMID 8244977, 9862787

63. Leukotriene-B4 20-Monooxygenase, EC 1.14.13.30
   H+ + leukotriene B4 + NADPH + O2 -> 20-OH-LTB4 + H2O + NADP+  (mitochondria)
   Genes: LOC507016 or ENSBTAG00000038549 or ENSBTAG00000039319 or LOC100295883 or LOC534967

64. HMR_1130, EC 1.1.1.1
   20-OH-LTB4 + NAD+ <-> 20-oxo-LTB4 + H+ + NADH  (mitochondria)
   Genes: ADHFE1 or ADH6 or ADH7 or ADH5 or ADH4 or ADH1C
   Evidence: PMID 9862787, 11368003, 9799565

65. HMR_1133, EC 1.2.1.3
   20-COOH-LTB4 + 2 H+ + NADH <-> 20-oxo-LTB4 + H2O + NAD+  (mitochondria)
   Genes: ALDH2 or ALDH7A1 or ALDH9A1 or ALDH1B1 or ALDH3A2
   Evidence: PMID 9799565, 9862787, 11368003

66. HMR_1128, EC 1.14.13.30
   H+ + leukotriene B4 + NADPH + O2 -> 20-OH-LTB4 + H2O + NADP+  (endoplasmic reticulum)
   Genes: LOC507016 or ENSBTAG00000038549 or ENSBTAG00000039319 or LOC100295883 or LOC534967

67. HMR_1131, EC 1.1.1.1
   20-OH-LTB4 + NAD+ <-> 20-oxo-LTB4 + H+ + NADH  (endoplasmic reticulum)
   Genes: ADHFE1 or ADH6 or ADH7 or ADH5 or ADH4 or ADH1C
   Evidence: PMID 9862787, 11368003, 9799565

68. HMR_1134, EC 1.2.1.3
   20-COOH-LTB4 + 2 H+ + NADH <-> 20-oxo-LTB4 + H2O + NAD+  (endoplasmic reticulum)
   Genes: ALDH2 or ALDH7A1 or ALDH9A1 or ALDH1B1 or ALDH3A2
   Evidence: PMID 9799565, 9862787, 11368003

69. HMR_1136
   20-dihydroxy-LTB4 <-> 20-oxo-LTB4 + H2O  (endoplasmic reticulum)
   Evidence: PMID 9799565, 9862787, 11368003

70. HMR_1138, EC 1.14.13.30
   20-OH-LTB4 + H+ + NADPH + O2 -> 20-dihydroxy-LTB4 + H2O + NADP+  (endoplasmic reticulum)
   Genes: LOC507016 or ENSBTAG00000038549 or ENSBTAG00000039319 or LOC100295883 or LOC534967
   Evidence: PMID 9799565, 9862787, 11368003

71. HMR_1140, EC 1.14.13.30
   20-dihydroxy-LTB4 + H+ + NADPH + O2 -> 20-trihydroxy-LTB4 + H2O + NADP+  (endoplasmic reticulum)
   Genes: LOC507016 or ENSBTAG00000038549 or ENSBTAG00000039319 or LOC100295883 or LOC534967
   Evidence: PMID 9799565, 9862787, 11368003

72. HMR_1142
   20-COOH-LTB4 + H+ + H2O <-> 20-trihydroxy-LTB4  (endoplasmic reticulum)
   Evidence: PMID 9799565, 9862787, 11368003

73. HMR_1146, EC 1.1.1.184
   5-oxo-6-trans-LTB4 + H+ + NADPH <-> 6-trans-LTB4 + NADP+  (cytosol)
   Genes: DHRS4 or CBR3 or ENSBTAG00000023384 or MGC127133 or ENSBTAG00000052342
   Evidence: PMID 9694844

74. HMR_1147, EC 1.1.1.184
   5-oxo-6-trans-LTB4 + H+ + NADPH <-> 6-trans-LTB4 + NADP+  (mitochondria)
   Genes: DHRS4 or CBR3 or ENSBTAG00000023384 or MGC127133 or ENSBTAG00000052342
   Evidence: PMID 9694844

75. HMR_1148, EC 1.1.1.184
   5-oxo-6-trans-LTB4 + H+ + NADPH <-> 6-trans-LTB4 + NADP+  (peroxisome)
   Genes: DHRS4 or CBR3 or ENSBTAG00000023384 or MGC127133 or ENSBTAG00000052342
   Evidence: PMID 9694844

76. HMR_1149
   5-oxo-6-trans-LTB4 + H+ + NADPH <-> 6,7-dihydro-5-oxo-LTB4 + NADP+  (cytosol)
   Genes: CYP1A2 or CYP1A1 or CYP2B6 or CYP1B1 or CYP4B1 or CYP2U1 or CYP19A1 or CYP4X1 or CYP2S1 or ENSBTAG00000018365 or CYP2D43 or CYP2D6 or CYP2F1 or CYP2A13 or CYP3A28 or CYP2J30 or ENSBTAG00000051542 or ENSBTAG00000051904 or ENSBTAG00000052665 or ENSBTAG00000053645 or ENSBTAG00000053766 or ENSBTAG00000054260

77. HMR_1153, EC 1.14.14.1
   6,7-dihydro-5-oxo-LTB4 + H+ + NADPH <-> 6,7-dihydro-LTB4 + NADP+  (cytosol)
   Genes: CYP1A2 or CYP1A1 or CYP2B6 or CYP1B1 or CYP4B1 or CYP2U1 or CYP19A1 or CYP4X1 or CYP2S1 or ENSBTAG00000018365 or CYP2D43 or CYP2D6 or CYP2F1 or CYP2A13 or CYP3A28 or CYP2J30 or ENSBTAG00000051542 or ENSBTAG00000051904 or ENSBTAG00000052665 or ENSBTAG00000053645 or ENSBTAG00000053766 or ENSBTAG00000054260
   Evidence: PMID 9694844

78. HMR_1157, EC 6.2.1.3
   5-oxo-12(R)-hydroxy-eicosa-(8E,10E,14Z)-trienoyl-CoA + AMP + PPi <-> 6,7-dihydro-5-oxo-LTB4 + ATP + CoA  (cytosol)
   Genes: SLC27A2 or ACSL1 or ACSBG1 or ACSL5 or ACSBG2 or ACSL3 or ACSL4 or ACSL6 or ENSBTAG00000049278
   Evidence: PMID 9784915

79. HMR_1150
   5-oxo-6-trans-LTB4 + H+ + NADPH <-> 6,7-dihydro-5-oxo-LTB4 + NADP+  (mitochondria)
   Genes: CYP1A2 or CYP1A1 or CYP2B6 or CYP1B1 or CYP4B1 or CYP2U1 or CYP19A1 or CYP4X1 or CYP2S1 or ENSBTAG00000018365 or CYP2D43 or CYP2D6 or CYP2F1 or CYP2A13 or CYP3A28 or CYP2J30 or ENSBTAG00000051542 or ENSBTAG00000051904 or ENSBTAG00000052665 or ENSBTAG00000053645 or ENSBTAG00000053766 or ENSBTAG00000054260

80. HMR_1154, EC 1.14.14.1
   6,7-dihydro-5-oxo-LTB4 + H+ + NADPH <-> 6,7-dihydro-LTB4 + NADP+  (mitochondria)
   Genes: CYP1A2 or CYP1A1 or CYP2B6 or CYP1B1 or CYP4B1 or CYP2U1 or CYP19A1 or CYP4X1 or CYP2S1 or ENSBTAG00000018365 or CYP2D43 or CYP2D6 or CYP2F1 or CYP2A13 or CYP3A28 or CYP2J30 or ENSBTAG00000051542 or ENSBTAG00000051904 or ENSBTAG00000052665 or ENSBTAG00000053645 or ENSBTAG00000053766 or ENSBTAG00000054260
   Evidence: PMID 9694844

81. HMR_1158, EC 6.2.1.3
   5-oxo-12(R)-hydroxy-eicosa-(8E,10E,14Z)-trienoyl-CoA + AMP + PPi <-> 6,7-dihydro-5-oxo-LTB4 + ATP + CoA  (mitochondria)
   Genes: SLC27A2 or ACSL1 or ACSBG1 or ACSL5 or ACSBG2 or ACSL3 or ACSL4 or ACSL6 or ENSBTAG00000049278
   Evidence: PMID 9784915

82. HMR_1151
   5-oxo-6-trans-LTB4 + H+ + NADPH <-> 6,7-dihydro-5-oxo-LTB4 + NADP+  (endoplasmic reticulum)
   Genes: CYP1A2 or CYP1A1 or CYP2B6 or CYP1B1 or CYP4B1 or CYP2U1 or CYP19A1 or CYP4X1 or CYP2S1 or ENSBTAG00000018365 or CYP2D43 or CYP2D6 or CYP2F1 or CYP2A13 or CYP3A28 or CYP2J30 or ENSBTAG00000051542 or ENSBTAG00000051904 or ENSBTAG00000052665 or ENSBTAG00000053645 or ENSBTAG00000053766 or ENSBTAG00000054260

83. HMR_1155, EC 1.14.14.1
   6,7-dihydro-5-oxo-LTB4 + H+ + NADPH <-> 6,7-dihydro-LTB4 + NADP+  (endoplasmic reticulum)
   Genes: CYP1A2 or CYP1A1 or CYP2B6 or CYP1B1 or CYP4B1 or CYP2U1 or CYP19A1 or CYP4X1 or CYP2S1 or ENSBTAG00000018365 or CYP2D43 or CYP2D6 or CYP2F1 or CYP2A13 or CYP3A28 or CYP2J30 or ENSBTAG00000051542 or ENSBTAG00000051904 or ENSBTAG00000052665 or ENSBTAG00000053645 or ENSBTAG00000053766 or ENSBTAG00000054260
   Evidence: PMID 9694844

84. HMR_1159, EC 6.2.1.3
   5-oxo-12(R)-hydroxy-eicosa-(8E,10E,14Z)-trienoyl-CoA + AMP + PPi <-> 6,7-dihydro-5-oxo-LTB4 + ATP + CoA  (endoplasmic reticulum)
   Genes: SLC27A2 or ACSL1 or ACSBG1 or ACSL5 or ACSBG2 or ACSL3 or ACSL4 or ACSL6 or ENSBTAG00000049278
   Evidence: PMID 9784915

Subsystem: Leukotriene metabolism